Pathway: Fatty acid biosynthesis - Corynebacterium kefirresidentii
KEGG pathway ckf00061
Organism: Corynebacterium kefirresidentii (Prokaryotes > Bacteria > Actinomycetota > Corynebacterium)
Derived from the reference map by orthology, which does not show that the pathway is active here.
Class: Metabolism > Lipid metabolism

Reactions
Acetoacetyl-[acp] <=> (3R)-3-Hydroxybutanoyl-[acyl-carrier protein]. (3R)-3-Hydroxybutanoyl-[acyl-carrier protein] + NADP+ <=> Acetoacetyl-[acp] + NADPH + H+ (R04533, EC 1.1.1.100). Catalysed by 3-oxoacyl-[acyl-carrier protein] reductase: fabG (I6I12_03565).
3-Oxohexanoyl-[acp] <=> (3R)-3-Hydroxyhexanoyl-[acyl-carrier protein]. (3R)-3-Hydroxyhexanoyl-[acyl-carrier protein] + NADP+ <=> 3-Oxohexanoyl-[acp] + NADPH + H+ (R04953, EC 1.1.1.100). Catalysed by 3-oxoacyl-[acyl-carrier protein] reductase: fabG.
3-Oxooctanoyl-[acp] <=> (3R)-3-Hydroxyoctanoyl-[acyl-carrier protein]. (3R)-3-Hydroxyoctanoyl-[acyl-carrier protein] + NADP+ <=> 3-Oxooctanoyl-[acp] + NADPH + H+ (R04536, EC 1.1.1.100). Catalysed by 3-oxoacyl-[acyl-carrier protein] reductase: fabG.
3-Oxodecanoyl-[acp] <=> (3R)-3-Hydroxydecanoyl-[acyl-carrier protein]. (3R)-3-Hydroxydecanoyl-[acyl-carrier protein] + NADP+ <=> 3-Oxodecanoyl-[acp] + NADPH (R04534, EC 1.1.1.100). Catalysed by 3-oxoacyl-[acyl-carrier protein] reductase: fabG.
3-Oxododecanoyl-[acp] <=> (3R)-3-Hydroxydodecanoyl-[acyl-carrier protein]. (3R)-3-Hydroxydodecanoyl-[acyl-carrier protein] + NADP+ <=> 3-Oxododecanoyl-[acp] + NADPH + H+ (R04964, EC 1.1.1.100). Catalysed by 3-oxoacyl-[acyl-carrier protein] reductase: fabG.
3-Oxotetradecanoyl-[acp] <=> (3R)-3-Hydroxytetradecanoyl-[acyl-carrier protein]. (3R)-3-Hydroxytetradecanoyl-[acyl-carrier protein] + NADP+ <=> 3-Oxotetradecanoyl-[acp] + NADPH + H+ (R04566, EC 1.1.1.100). Catalysed by 3-oxoacyl-[acyl-carrier protein] reductase: fabG.
3-Oxohexadecanoyl-[acp] <=> (3R)-3-Hydroxypalmitoyl-[acyl-carrier protein]. (3R)-3-Hydroxypalmitoyl-[acyl-carrier protein] + NADP+ <=> 3-Oxohexadecanoyl-[acp] + NADPH + H+ (R04543, EC 1.1.1.100). Catalysed by 3-oxoacyl-[acyl-carrier protein] reductase: fabG.
Acetyl-CoA <=> Malonyl-CoA. ATP + Acetyl-CoA + HCO3- <=> ADP + Orthophosphate + Malonyl-CoA (R00742, EC 6.4.1.2). Catalysed by acetyl-CoA carboxylase, biotin carboxylase subunit: accC (I6I12_04135); acetyl-CoA carboxylase biotin carboxyl carrier protein: accB (I6I12_04130); acetyl-CoA/propionyl-CoA/long-chain acyl-CoA carboxylase, biotin carboxylase, biotin carboxyl carrier protein: I6I12_09975, I6I12_10170.
Hexadecanoic acid => Palmitoyl-CoA. ATP + Hexadecanoic acid + CoA <=> AMP + Palmitoyl-CoA + Diphosphate (R01280, EC 6.2.1.3). Catalysed by long-chain-fatty-acid---CoA ligase: I6I12_03915, I6I12_11420, I6I12_11430, I6I12_11435.
3-Oxoacyl-[acyl-carrier protein] <=> (3R)-3-Hydroxyacyl-[acyl-carrier protein]. (3R)-3-Hydroxyacyl-[acyl-carrier protein] + NADP+ <=> 3-Oxoacyl-[acyl-carrier protein] + NADPH + H+ (R02767, EC 1.1.1.100). Catalysed by 3-oxoacyl-[acyl-carrier protein] reductase: fabG.
3-Oxostearoyl-[acp] <=> (3R)-3-Hydroxyoctadecanoyl-[acyl-carrier protein]. 3-Oxostearoyl-[acp] + NADPH + H+ <=> (3R)-3-Hydroxyoctadecanoyl-[acyl-carrier protein] + NADP+ (R07763, EC 1.1.1.100). Catalysed by 3-oxoacyl-[acyl-carrier protein] reductase: fabG.
Long-chain fatty acid => Long-chain acyl-CoA. ATP + Long-chain fatty acid + CoA <=> AMP + Diphosphate + Long-chain acyl-CoA (R00390, EC 6.2.1.3). Catalysed by long-chain-fatty-acid---CoA ligase: I6I12_03915, I6I12_11420, I6I12_11430, I6I12_11435.

Other genes on the map
I6I12_04325: acyl carrier protein [K02078]

Modules complete in this genome
beta-Oxidation, acyl-CoA synthesis (M00086)
